C5-Branched dibasic acid metabolism - Methanosarcina flavescens
KEGG pathway mfz00660
Organism: Methanosarcina flavescens (Prokaryotes > Archaea > Methanobacteriota > Methanosarcina)
Projected from a reference pathway through KEGG orthologs, so not all of it need apply to this organism.
Class: Metabolism > Carbohydrate metabolism

Isoleucine biosynthesis, pyruvate => 2-oxobutanoate (module M00535, complete in this genome):
(1) Pyruvate => (R)-2-Methylmalate. Acetyl-CoA + Pyruvate + H2O <=> (R)-2-Methylmalate + CoA (R07399, EC 2.3.3.21). Catalysed by (R)-citramalate synthase: AOB57_003675.
(2) (R)-2-Methylmalate <=> 2-Methylmaleate. (R)-2-Methylmalate <=> 2-Methylmaleate + H2O (R03896, EC 4.2.1.35). Catalysed by 3-isopropylmalate/(R)-2-methylmalate dehydratase large subunit: AOB57_012340; 3-isopropylmalate/(R)-2-methylmalate dehydratase small subunit: AOB57_009235.
(3) 2-Methylmaleate <=> D-erythro-3-Methylmalate. 2-Methylmaleate + H2O <=> D-erythro-3-Methylmalate (R03898, EC 4.2.1.35). Catalysed by 3-isopropylmalate/(R)-2-methylmalate dehydratase large subunit: AOB57_012340; 3-isopropylmalate/(R)-2-methylmalate dehydratase small subunit: AOB57_009235.
(4) D-erythro-3-Methylmalate <=> 2-Oxobutanoate. Reaction R00994. No gene is listed for this step.

Further reactions:
- Pyruvate => (S)-2-Acetolactate. (S)-2-Acetolactate + CO2 <=> 2 Pyruvate (R00226, EC 2.2.1.6). Catalysed by acetolactate synthase I/II/III large subunit: AOB57_003670, AOB57_012180; acetolactate synthase I/III small subunit: ilvN (AOB57_003665).

Modules complete in this genome:
- Isoleucine biosynthesis, pyruvate => 2-oxobutanoate (M00535)
